Peptidoglycan biosynthesis in Lacticaseibacillus pantheris DSM 15945 = JCM 12539 = NBRC 106106

Class: Cell wall biogenesis. Proteins placed by automatic annotation (unreviewed entries).

Member: D-alanine--D-alanine ligase (EC 6.3.2.4). Genes: ddl (FC50_GL002135, A0A0R1U3G6)
  2 D-alanine + ATP = D-alanyl-D-alanine + ADP + phosphate + H(+) [RHEA:11224]
Member: UDP-N-acetylmuramate dehydrogenase (EC 1.3.1.98). Genes: murB (FC50_GL000872, A0A0R1TYT1)
  UDP-N-acetyl-alpha-D-muramate + NADP(+) = UDP-N-acetyl-3-O-(1-carboxyvinyl)-alpha-D-glucosamine + NADPH + H(+) [RHEA:12248]
Member: glutamate racemase (EC 5.1.1.3). Genes: murI (FC50_GL001822, A0A0R1TUY2)
  L-glutamate = D-glutamate [RHEA:12813]
Member: UDP-N-acetylmuramoyl-L-alanine--D-glutamate ligase (EC 6.3.2.9). Genes: murD (FC50_GL002059, A0A0R1TSY6)
  UDP-N-acetyl-alpha-D-muramoyl-L-alanine + D-glutamate + ATP = UDP-N-acetyl-alpha-D-muramoyl-L-alanyl-D-glutamate + ADP + phosphate + H(+) [RHEA:16429]
Member: UDP-N-acetylglucosamine 1-carboxyvinyltransferase (EC 2.5.1.7). Genes: murA (FC50_GL001449, A0A0R1TXQ6)
  phosphoenolpyruvate + UDP-N-acetyl-alpha-D-glucosamine = UDP-N-acetyl-3-O-(1-carboxyvinyl)-alpha-D-glucosamine + phosphate [RHEA:18681]
Member: phospho-N-acetylmuramoyl-pentapeptide-transferase (EC 2.7.8.13). Genes: mraY (FC50_GL002060, A0A0R1U0P4)
  UDP-N-acetyl-alpha-D-muramoyl-L-alanyl-gamma-D-glutamyl-L-lysyl-D-alanyl-D-alanine + di-trans,octa-cis-undecaprenyl phosphate = Mur2Ac(oyl-L-Ala-gamma-D-Glu-L-Lys-D-Ala-D-Ala)-di-trans,octa-cis-undecaprenyl diphosphate + UMP [RHEA:21920]
Member: undecaprenyldiphospho-muramoylpentapeptide beta-N-acetylglucosaminyltransferase (EC 2.4.1.227). Genes: murG (FC50_GL002058, A0A0R1TT08)
  Mur2Ac(oyl-L-Ala-gamma-D-Glu-L-Lys-D-Ala-D-Ala)-di-trans,octa-cis-undecaprenyl diphosphate + UDP-N-acetyl-alpha-D-glucosamine = beta-D-GlcNAc-(1->4)-Mur2Ac(oyl-L-Ala-gamma-D-Glu-L-Lys-D-Ala-D-Ala)-di-trans,octa-cis-undecaprenyl diphosphate + UDP + H(+) [RHEA:23192]
Member: UDP-N-acetylmuramate--L-alanine ligase (EC 6.3.2.8). Genes: murC (FC50_GL002239, A0A0R1TST5)
  UDP-N-acetyl-alpha-D-muramate + L-alanine + ATP = UDP-N-acetyl-alpha-D-muramoyl-L-alanine + ADP + phosphate + H(+) [RHEA:23372]
Member: UDP-N-acetylmuramoyl-L-alanyl-D-glutamate--2,6-diaminopimelate ligase (EC 6.3.2.13). Genes: murE (FC50_GL000050, A0A0R1U178)
  UDP-N-acetyl-alpha-D-muramoyl-L-alanyl-D-glutamate + meso-2,6-diaminopimelate + ATP = UDP-N-acetyl-alpha-D-muramoyl-L-alanyl-gamma-D-glutamyl-meso-2,6-diaminopimelate + ADP + phosphate + H(+) [RHEA:23676]
Member: UDP-N-acetylmuramoyl-tripeptide--D-alanyl-D-alanine ligase (EC 6.3.2.10). Genes: murF (FC50_GL001445, A0A0R1U4V1)
  D-alanyl-D-alanine + UDP-N-acetyl-alpha-D-muramoyl-L-alanyl-gamma-D-glutamyl-meso-2,6-diaminopimelate + ATP = UDP-N-acetyl-alpha-D-muramoyl-L-alanyl-gamma-D-glutamyl-meso-2,6-diaminopimeloyl-D-alanyl-D-alanine + ADP + phosphate + H(+) [RHEA:28374]
  UDP-N-acetyl-alpha-D-muramoyl-L-alanyl-gamma-D-glutamyl-L-lysine + D-alanyl-D-alanine + ATP = UDP-N-acetyl-alpha-D-muramoyl-L-alanyl-gamma-D-glutamyl-L-lysyl-D-alanyl-D-alanine + ADP + phosphate + H(+) [RHEA:16085]
Member: lipid II isoglutaminyl synthase (glutamine-hydrolyzing) (EC 6.3.5.13); glutaminase (EC 3.5.1.2). Genes: gatD (FC50_GL002325, A0A0R1U2F0)
  beta-D-GlcNAc-(1->4)-Mur2Ac(oyl-L-Ala-gamma-D-Glu-L-Lys-D-Ala-D-Ala)-di-trans,octa-cis-undecaprenyl diphosphate + L-glutamine + ATP + H2O = beta-D-GlcNAc-(1->4)-Mur2Ac(oyl-L-Ala-D-isoglutaminyl-L-Lys-D-Ala-D-Ala)-di-trans,octa-cis-undecaprenyl diphosphate + L-glutamate + ADP + phosphate + H(+) [RHEA:57928]
  L-glutamine + H2O = L-glutamate + NH4(+) [RHEA:15889]
Member: lipid II isoglutaminyl synthase (glutamine-hydrolyzing) (EC 6.3.5.13). Genes: murT (FC50_GL001516, A0A0R1U336)
  beta-D-GlcNAc-(1->4)-Mur2Ac(oyl-L-Ala-gamma-D-Glu-L-Lys-D-Ala-D-Ala)-di-trans,octa-cis-undecaprenyl diphosphate + L-glutamine + ATP + H2O = beta-D-GlcNAc-(1->4)-Mur2Ac(oyl-L-Ala-D-isoglutaminyl-L-Lys-D-Ala-D-Ala)-di-trans,octa-cis-undecaprenyl diphosphate + L-glutamate + ADP + phosphate + H(+) [RHEA:57928]
  beta-D-GlcNAc-(1->4)-Mur2Ac(oyl-L-Ala-gamma-D-O-P-Glu-L-Lys-D-Ala-D-Ala)-di-trans,octa-cis-undecaprenyl diphosphate + NH4(+) = beta-D-GlcNAc-(1->4)-Mur2Ac(oyl-L-Ala-D-isoglutaminyl-L-Lys-D-Ala-D-Ala)-di-trans,octa-cis-undecaprenyl diphosphate + phosphate + H(+) [RHEA:57932]
  beta-D-GlcNAc-(1->4)-Mur2Ac(oyl-L-Ala-gamma-D-Glu-L-Lys-D-Ala-D-Ala)-di-trans,octa-cis-undecaprenyl diphosphate + ATP = beta-D-GlcNAc-(1->4)-Mur2Ac(oyl-L-Ala-gamma-D-O-P-Glu-L-Lys-D-Ala-D-Ala)-di-trans,octa-cis-undecaprenyl diphosphate + ADP [RHEA:59488]
Other members. Genes: FC50_GL002334 (A0A0R1U1Y1), FC50_GL002173 (A0A0R1U2P6), FC50_GL001071 (A0A0R1U3V4), FC50_GL001074 (A0A0R1U3V7)
